External stimuli response > toxic compounds > arsenic > arsenate reductase (ACR2)
Cucumis sativus, MapMan bin assignment (MapMan store resource 536)

Identifier: 26.7.2.1
Parent bin: External stimuli response > toxic compounds > arsenic

Genes assigned to this bin (1):
- csav3_6g040080
